Propanoate metabolism - Thiocapsa sp. M50B4
KEGG pathway thim00640
Organism: Thiocapsa sp. M50B4 (Prokaryotes > Bacteria > other Gammaproteobacteria > Thiocapsa)
Genes are placed on KEGG's reference pathway by orthology. The organism may not use every step.
Class: Metabolism > Carbohydrate metabolism

## Reactions
* Oxaloacetate + Propanoyl-CoA <=> 2-Methylcitrate. 2-Methylcitrate + CoA <=> Propanoyl-CoA + Oxaloacetate + H2O (R00931, EC 2.3.3.5). Catalysed by 2-methylcitrate synthase: prpC (KFB96_19975).
* 2-Methylcitrate => 2-Methyl-trans-aconitate. 2-Methylcitrate <=> 2-Methyl-trans-aconitate + H2O (R11263, EC 4.2.1.117). Catalysed by 2-methylcitrate dehydratase (2-methyl-trans-aconitate forming): acnD (KFB96_19970).
* 2-Methyl-trans-aconitate <=> (Z)-But-2-ene-1,2,3-tricarboxylate (R11264, EC 5.3.3.-). Catalysed by 2-methylaconitate isomerase: prpF (KFB96_19965).
* (2S,3R)-3-Hydroxybutane-1,2,3-tricarboxylate <=> Succinate. (2S,3R)-3-Hydroxybutane-1,2,3-tricarboxylate <=> Pyruvate + Succinate (R00409, EC 4.1.3.30). Catalysed by isocitrate/methylisocitrate lyase: aceA (KFB96_12415); methylisocitrate lyase: prpB (KFB96_19980).
* Propanoyl-CoA <=> Propionyladenylate. Propionyladenylate + CoA <=> AMP + Propanoyl-CoA (R00926, EC 6.2.1.1, 6.2.1.17). Catalysed by acetyl-CoA synthetase: acs (KFB96_12000); propionyl-CoA synthetase: KFB96_19995.
* Propionyladenylate <=> Propanoate. ATP + Propanoate <=> Diphosphate + Propionyladenylate (R01354, EC 6.2.1.1, 6.2.1.17). Catalysed by acetyl-CoA synthetase: acs; propionyl-CoA synthetase: KFB96_19995.
* Propanoyl phosphate <=> Propanoyl-CoA. Propanoyl-CoA + Orthophosphate <=> Propanoyl phosphate + CoA (R00921, EC 2.3.1.8). Catalysed by phosphate acetyltransferase: KFB96_11060; phosphate acetyltransferase: pta (KFB96_15305).
* Enzyme N6-(dihydrolipoyl)lysine => Enzyme N6-(lipoyl)lysine. Enzyme N6-(dihydrolipoyl)lysine + NAD+ <=> Enzyme N6-(lipoyl)lysine + NADH + H+ (R07618, EC 1.8.1.4). Catalysed by dihydrolipoyl dehydrogenase: lpdA (KFB96_00925).
* Propanoate <=> Propanoyl-CoA. Acetyl-CoA + Propanoate <=> Acetate + Propanoyl-CoA (R00928, EC 2.8.3.1). Catalysed by propionate CoA-transferase: KFB96_02600.
* Propanoate <=> Propanoyl phosphate. ATP + Propanoate <=> ADP + Propanoyl phosphate (R01353, EC 2.7.2.1). Catalysed by acetate kinase: KFB96_15300.
* Propenoyl-CoA => Propanoyl-CoA. Propanoyl-CoA + NADP+ <=> Propenoyl-CoA + NADPH + H+ (R00919, EC 1.3.1.-). Catalysed by acrylyl-CoA reductase (NADPH): KFB96_08410.
* Acetyl-CoA => Malonyl-CoA. ATP + Acetyl-CoA + HCO3- <=> ADP + Orthophosphate + Malonyl-CoA (R00742, EC 6.4.1.2). Catalysed by acetyl-CoA carboxylase, biotin carboxylase subunit: accC (KFB96_18435); acetyl-CoA carboxylase carboxyl transferase subunit alpha: accA (KFB96_12870); acetyl-CoA carboxylase carboxyl transferase subunit beta: KFB96_00370; acetyl-CoA carboxylase biotin carboxyl carrier protein: KFB96_18440.
* Succinate <=> Succinyl-CoA. ATP + Succinate + CoA <=> ADP + Orthophosphate + Succinyl-CoA (R00405, EC 6.2.1.5). Catalysed by succinyl-CoA synthetase alpha subunit: sucD (KFB96_12690); succinyl-CoA synthetase beta subunit: sucC (KFB96_12695).
* Methylglyoxal => Hydroxyacetone. Methylglyoxal + NADPH + H+ <=> Hydroxyacetone + NADP+ (R02528, EC 1.1.1.-). Catalysed by NADP-dependent alcohol dehydrogenase: KFB96_00460.
* Hydroxyacetone => Propane-1,2-diol. Propane-1,2-diol + NAD+ <=> Hydroxyacetone + NADH + H+ (R10717, EC 1.1.1.6). Catalysed by glycerol dehydrogenase: KFB96_23255.
* (S)-Lactaldehyde <=> Methylglyoxal. (S)-Lactaldehyde + NAD+ <=> Methylglyoxal + NADH + H+ (R10715, EC 1.1.1.6). Catalysed by glycerol dehydrogenase: KFB96_23255.
* (S)-Lactate <=> Lactoyl-CoA. Lactoyl-CoA + Propanoate <=> (S)-Lactate + Propanoyl-CoA (R01449, EC 2.8.3.1). Catalysed by propionate CoA-transferase: KFB96_02600.
